7998 (GEMsforTrophicLevels): Cholesterol biosynthesis 3 (Kandustch-Russell pathway)
Organism: Ictalurus punctatus
16 reactions and 9 genes.

1. HMR_1535, EC 1.3.1.72
   H+ + lanosterol + NADPH => 24,25-dihydrolanosterol + NADP+  (cytosol)
   Genes: ENSIPUG00000013718

2. Sterol 14Alpha-Demethylase, EC 1.14.13.70
   24,25-dihydrolanosterol + H+ + NADPH + O2 => 4,4-dimethyl-14alpha-hydroxymethyl-5alpha-cholesta-8-en-3beta-ol + H2O + NADP+  (cytosol)
   Genes: ENSIPUG00000022896

3. Sterol 14Alpha-Demethylase, EC 1.14.13.70
   4,4-dimethyl-14alpha-hydroxymethyl-5alpha-cholesta-8-en-3beta-ol + H+ + NADPH + O2 => 4,4-dimethyl-14alpha-formyl-5alpha-cholesta-8-en-3beta-ol + 2 H2O + NADP+  (cytosol)
   Genes: ENSIPUG00000022896

4. Sterol 14Alpha-Demethylase, EC 1.14.13.70
   4,4-dimethyl-14alpha-formyl-5alpha-cholesta-8-en-3beta-ol + NADPH + O2 => 4,4-dimethyl-5alpha-cholesta-8,14-dien-3-beta-ol + formate + H2O + NADP+  (cytosol)
   Genes: ENSIPUG00000022896

5. Delta14-Sterol Reductase, EC 1.3.1.70
   4,4-dimethyl-5alpha-cholesta-8,14-dien-3-beta-ol + H+ + NADPH => 4,4-dimethyl-5alpha-cholesta-8-en-3-beta-ol + NADP+  (cytosol)
   Genes: ENSIPUG00000017507 or ENSIPUG00000023866
   Evidence: PMID 11111101

6. Methylsterol Monooxygenase, EC 1.14.13.72
   4,4-dimethyl-5alpha-cholesta-8-en-3-beta-ol + H+ + NADPH + O2 => 4alpha-hydroxymethyl-4beta-methyl-5alpha-cholesta-8-en-3beta-ol + H2O + NADP+  (cytosol)
   Genes: ENSIPUG00000002734 or ENSIPUG00000019151

7. Methylsterol Monooxygenase, EC 1.14.13.72
   4alpha-hydroxymethyl-4beta-methyl-5alpha-cholesta-8-en-3beta-ol + H+ + NADPH + O2 => 4alpha-formyl-4beta-methyl-5alpha-cholesta-8-en-3beta-ol + 2 H2O + NADP+  (cytosol)
   Genes: ENSIPUG00000002734 or ENSIPUG00000019151

8. Methylsterol Monooxygenase, EC 1.14.13.72
   4alpha-formyl-4beta-methyl-5alpha-cholesta-8-en-3beta-ol + H+ + NADPH + O2 => 4alpha-carboxy-4beta-methyl-5alpha-cholesta-8-en-3beta-ol + H2O + NADP+  (cytosol)
   Genes: ENSIPUG00000002734 or ENSIPUG00000019151

9. 3Beta-Hydroxysteroid-4Alpha-Carboxylate 3-Dehydrogenase (Decarboxylating), EC 1.1.1.170
   4alpha-carboxy-4beta-methyl-5alpha-cholesta-8-en-3beta-ol + NADP+ => 4alpha-methyl-5alpha-cholesta-8-en-3-one + CO2 + H+ + NADPH  (cytosol)
   Genes: ENSIPUG00000016585

10. 3Beta-Hydroxysteroid 3-Dehydrogenase, EC 1.1.1.270
   4alpha-methyl-5alpha-cholesta-8-en-3-one + H+ + NADPH => 4alpha-methyl-cholesta-8-enol + NADP+  (cytosol)
   Genes: ENSIPUG00000005239

11. Methylsterol Monooxygenase, EC 1.14.13.72
   4alpha-methyl-cholesta-8-enol + H+ + NADPH + O2 => 4alpha-hydroxymethyl-5alpha-cholesta-8-en-3beta-ol + H2O + NADP+  (cytosol)
   Genes: ENSIPUG00000002734 or ENSIPUG00000019151

12. Methylsterol Monooxygenase, EC 1.14.13.72
   4alpha-hydroxymethyl-5alpha-cholesta-8-en-3beta-ol + H+ + NADPH + O2 => 4alpha-formyl-5alpha-cholesta-8-en-3beta-ol + 2 H2O + NADP+  (cytosol)
   Genes: ENSIPUG00000002734 or ENSIPUG00000019151

13. Methylsterol Monooxygenase, EC 1.14.13.72
   4alpha-formyl-5alpha-cholesta-8-en-3beta-ol + H+ + NADPH + O2 => 4alpha-carboxy-5alpha-cholesta-8-en-3beta-ol + H2O + NADP+  (cytosol)
   Genes: ENSIPUG00000002734 or ENSIPUG00000019151

14. 3Beta-Hydroxysteroid-4Alpha-Carboxylate 3-Dehydrogenase (Decarboxylating), EC 1.1.1.170
   4alpha-carboxy-5alpha-cholesta-8-en-3beta-ol + NADP+ => 5alpha-cholesta-8-en-3-one + CO2 + H+ + NADPH  (cytosol)
   Genes: ENSIPUG00000016585

15. 3Beta-Hydroxysteroid 3-Dehydrogenase, EC 1.1.1.270
   5alpha-cholesta-8-en-3-one + H+ + NADPH => cholestenol + NADP+  (cytosol)
   Genes: ENSIPUG00000005239

16. HMR_1553, EC 5.3.3.5
   cholestenol => lathosterol  (cytosol)
   Genes: ENSIPUG00000013735
   Evidence: PMID 11111101, 12133002, 4475632, 5810070

Genes: ENSIPUG00000013718, ENSIPUG00000022896, ENSIPUG00000017507, ENSIPUG00000023866, ENSIPUG00000002734, ENSIPUG00000019151, ENSIPUG00000016585, ENSIPUG00000005239, ENSIPUG00000013735